RNA processing > organelle machineries > ribonuclease activities
Arabidopsis thaliana, MapMan bin assignment (Mercator4 X4, Ensembl Plants 39)

Identifier: 16.10.2
Parent bin: RNA processing > organelle machineries
Child terms with annotated genes: RNA processing > organelle machineries > ribonuclease activities > RNase E endoribonuclease (1); RNA processing > organelle machineries > ribonuclease activities > CSP41 endoribonuclease (1); RNA processing > organelle machineries > ribonuclease activities > ERIL exoribonuclease (1)

RNA processing > organelle machineries > ribonuclease activities > RNase E endoribonuclease (1):
- RNEE/G (RNAse E/G-like protein)

RNA processing > organelle machineries > ribonuclease activities > CSP41 endoribonuclease (1):
- CRB (chloroplast RNA binding protein)

RNA processing > organelle machineries > ribonuclease activities > ERIL exoribonuclease (1):
AT3G15140
